One subsystem of EMBL GEMs Cellulophaga algicola DSM 14237, a genome-scale metabolic model of Cellulophaga algicola DSM 14237: 5 reactions and 3 genes.
The model file names no subsystems; reactions are grouped by the subsystem or pathway that their identifiers have in BiGG, VMH, KEGG or MetaCyc, so a group may be only a fragment of its pathway.

reaction | equation | compartment | EC | gene rule | PMID
DCMP deaminase | DCMP + H+ + H2O <=> DUMP + Ammonium | cytosol | 3.5.4.12 | WP_013550507.1 | -
Pyrimidine-nucleoside phosphorylase (cytosine) | Cytosine + Alpha-D-Ribose 1-phosphate => Cytidine + Phosphate | cytosol | 2.4.2.2 | - | -
ITP:cytidine 5'-phosphotransferase | Cytidine + ITP => CMP + H+ + IDP | cytosol | 2.7.1.48 | WP_013551534.1 | -
Pyruvate kinase(5) | H+ + IDP + Phosphoenolpyruvate => ITP + Pyruvate | cytosol | 2.7.1.40 | WP_013550075.1 | -
Uridine kinase (ITP:Uridine) | ITP + Uridine => H+ + IDP + UMP | cytosol | 2.7.1.48 | WP_013551534.1 | -

Genes: WP_013550507.1, WP_013551534.1, WP_013550075.1

Subsystem: Pyrimidine metabolism